N(7)-methylguanine-tRNA biosynthesis in Antrodiella citrinella

Class: tRNA modification. Proteins placed by automatic annotation (unreviewed entries).

Member: tRNA (guanine(46)-N(7))-methyltransferase (EC 2.1.1.33). Genes: TRM8 (EUX98_g3629, A0A4S4MW40)
  guanosine(46) in tRNA + S-adenosyl-L-methionine = N(7)-methylguanosine(46) in tRNA + S-adenosyl-L-homocysteine [RHEA:42708]
